Organism: Apteryx mantelli. Proteins placed by automatic annotation (unreviewed entries).

Member: diacylglycerol kinase (ATP) (EC 2.7.1.107). Genes: DGKZ (A0A8B7JV40)
  a 1,2-diacyl-sn-glycerol + ATP = a 1,2-diacyl-sn-glycero-3-phosphate + ADP + H(+) [RHEA:10272]
  1,2-di-(9Z-octadecenoyl)-sn-glycerol + ATP = 1,2-di-(9Z-octadecenoyl)-sn-glycero-3-phosphate + ADP + H(+) [RHEA:40327]
Member: diacylglycerol kinase (ATP) (EC 2.7.1.107); acylglycerol kinase (EC 2.7.1.94); ceramide kinase (EC 2.7.1.138). Genes: AGK (A0A8B7IV98)
  1,2-di-(9Z-octadecenoyl)-sn-glycerol + ATP = 1,2-di-(9Z-octadecenoyl)-sn-glycero-3-phosphate + ADP + H(+) [RHEA:40327]
  a 1,2-diacyl-sn-glycerol + ATP = a 1,2-diacyl-sn-glycero-3-phosphate + ADP + H(+) [RHEA:10272]
  a monoacylglycerol + ATP = a monoacyl-sn-glycero-3-phosphate + ADP + H(+) [RHEA:19293]
  a 1-acyl-sn-glycerol + ATP = a 1-acyl-sn-glycero-3-phosphate + ADP + H(+) [RHEA:33747]
  1-(5Z,8Z,11Z,14Z-eicosatetraenoyl)-sn-glycerol + ATP = 1-(5Z,8Z,11Z,14Z-eicosatetraenoyl)-sn-glycero-3-phosphate + ADP + H(+) [RHEA:43328]
  1-(9Z-octadecenoyl)-sn-glycerol + ATP = 1-(9Z-octadecenoyl)-sn-glycero-3-phosphate + ADP + H(+) [RHEA:41079]
  1-hexadecanoyl-sn-glycerol + ATP = 1-hexadecanoyl-sn-glycero-3-phosphate + ADP + H(+) [RHEA:43308]
  N-(hexanoyl)sphing-4-enine + ATP = N-hexanoylsphing-4-enine 1-phosphate + ADP + H(+) [RHEA:43312]
  2-(5Z,8Z,11Z,14Z-eicosatetraenoyl)-glycerol + ATP = 2-(5Z,8Z,11Z,14Z-eicosatetraenoyl)-sn-glycero-3-phosphate + ADP + H(+) [RHEA:43316]
  an N-acylsphing-4-enine + ATP = an N-acylsphing-4-enine 1-phosphate + ADP + H(+) [RHEA:17929]
  a 2-acylglycerol + ATP = a 2-acyl-sn-glycerol 3-phosphate + ADP + H(+) [RHEA:39847]
Member: diacylglycerol kinase (ATP) (EC 2.7.1.107). Genes: DGKB (A0A8B7IH34)
  1,2-di-(9Z-octadecenoyl)-sn-glycerol + ATP = 1,2-di-(9Z-octadecenoyl)-sn-glycero-3-phosphate + ADP + H(+) [RHEA:40327]
  a 1,2-diacyl-sn-glycerol + ATP = a 1,2-diacyl-sn-glycero-3-phosphate + ADP + H(+) [RHEA:10272]
  1-octadecanoyl-2-(5Z,8Z,11Z,14Z-eicosatetraenoyl)-sn-glycerol + ATP = 1-octadecanoyl-2-(5Z,8Z,11Z,14Z-eicosatetraenoyl)-sn-glycero-3-phosphate + ADP + H(+) [RHEA:40323]
  1,2-didecanoyl-sn-glycerol + ATP = 1,2-didecanoyl-sn-glycero-3-phosphate + ADP + H(+) [RHEA:43428]

Pathway: glycerolipid metabolism (lipid metabolism) in Apteryx mantelli.
